# Purine metabolism - Pelagibacterium halotolerans
KEGG pathway phl00230
Organism: Pelagibacterium halotolerans (Prokaryotes > Bacteria > Alphaproteobacteria > Pelagibacterium)
Projected from a reference pathway through KEGG orthologs, so not all of it need apply to this organism.
Class: Metabolism > Nucleotide metabolism

[De novo purine biosynthesis, PRPP + glutamine => IMP (module M00048, complete in this genome)]
(1) 5-Phospho-alpha-D-ribose 1-diphosphate + L-Glutamine => 5-Phosphoribosylamine. 5-Phosphoribosylamine + Diphosphate + L-Glutamate <=> L-Glutamine + 5-Phospho-alpha-D-ribose 1-diphosphate + H2O (R01072, EC 2.4.2.14). Catalysed by amidophosphoribosyltransferase: KKY_1002.
(2) 5-Phosphoribosylamine => 5'-Phosphoribosylglycinamide. ATP + 5-Phosphoribosylamine + Glycine <=> ADP + Orthophosphate + 5'-Phosphoribosylglycinamide (R04144, EC 6.3.4.13). Catalysed by phosphoribosylamine---glycine ligase: KKY_479.
(3) 5'-Phosphoribosylglycinamide => 5'-Phosphoribosyl-N-formylglycinamide. 10-Formyltetrahydrofolate + 5'-Phosphoribosylglycinamide <=> Tetrahydrofolate + 5'-Phosphoribosyl-N-formylglycinamide (R04325, EC 2.1.2.2). Catalysed by phosphoribosylglycinamide formyltransferase 1: KKY_1588.
(4) 5'-Phosphoribosyl-N-formylglycinamide => 2-(Formamido)-N1-(5'-phosphoribosyl)acetamidine. ATP + 5'-Phosphoribosyl-N-formylglycinamide + L-Glutamine + H2O <=> ADP + Orthophosphate + 2-(Formamido)-N1-(5'-phosphoribosyl)acetamidine + L-Glutamate (R04463, EC 6.3.5.3). Catalysed by phosphoribosylformylglycinamidine synthase subunit PurS: KKY_1819; phosphoribosylformylglycinamidine synthase subunit PurQ / glutaminase: KKY_1821; phosphoribosylformylglycinamidine synthase subunit PurL: KKY_1823.
(5) 2-(Formamido)-N1-(5'-phosphoribosyl)acetamidine => Aminoimidazole ribotide. ATP + 2-(Formamido)-N1-(5'-phosphoribosyl)acetamidine <=> ADP + Orthophosphate + Aminoimidazole ribotide (R04208, EC 6.3.3.1). Catalysed by phosphoribosylformylglycinamidine cyclo-ligase: KKY_1587.
(6) Aminoimidazole ribotide => 5-Carboxyamino-1-(5-phospho-D-ribosyl)imidazole. ATP + Aminoimidazole ribotide + HCO3- <=> ADP + Orthophosphate + 5-Carboxyamino-1-(5-phospho-D-ribosyl)imidazole (R07404, EC 6.3.4.18). Catalysed by 5-(carboxyamino)imidazole ribonucleotide synthase: KKY_2498.
(7) 5-Carboxyamino-1-(5-phospho-D-ribosyl)imidazole <=> 1-(5-Phospho-D-ribosyl)-5-amino-4-imidazolecarboxylate (R07405, EC 5.4.99.18). Catalysed by 5-(carboxyamino)imidazole ribonucleotide mutase: KKY_2497.
(8) 1-(5-Phospho-D-ribosyl)-5-amino-4-imidazolecarboxylate <=> 1-(5'-Phosphoribosyl)-5-amino-4-(N-succinocarboxamide)-imidazole. ATP + 1-(5-Phospho-D-ribosyl)-5-amino-4-imidazolecarboxylate + L-Aspartate <=> ADP + Orthophosphate + 1-(5'-Phosphoribosyl)-5-amino-4-(N-succinocarboxamide)-imidazole (R04591, EC 6.3.2.6). Catalysed by phosphoribosylaminoimidazole-succinocarboxamide synthase: KKY_1818.
(9) 1-(5'-Phosphoribosyl)-5-amino-4-(N-succinocarboxamide)-imidazole <=> 1-(5'-Phosphoribosyl)-5-amino-4-imidazolecarboxamide. 1-(5'-Phosphoribosyl)-5-amino-4-(N-succinocarboxamide)-imidazole <=> Fumarate + 1-(5'-Phosphoribosyl)-5-amino-4-imidazolecarboxamide (R04559, EC 4.3.2.2). Catalysed by adenylosuccinate lyase: KKY_1811.
(10) 1-(5'-Phosphoribosyl)-5-amino-4-imidazolecarboxamide => 1-(5'-Phosphoribosyl)-5-formamido-4-imidazolecarboxamide. 10-Formyltetrahydrofolate + 1-(5'-Phosphoribosyl)-5-amino-4-imidazolecarboxamide <=> Tetrahydrofolate + 1-(5'-Phosphoribosyl)-5-formamido-4-imidazolecarboxamide (R04560, EC 2.1.2.3). Catalysed by phosphoribosylaminoimidazolecarboxamide formyltransferase / IMP cyclohydrolase: KKY_3223.
(11) 1-(5'-Phosphoribosyl)-5-formamido-4-imidazolecarboxamide <=> IMP. IMP + H2O <=> 1-(5'-Phosphoribosyl)-5-formamido-4-imidazolecarboxamide (R01127, EC 3.5.4.10). Catalysed by phosphoribosylaminoimidazolecarboxamide formyltransferase / IMP cyclohydrolase: KKY_3223.

[Adenine ribonucleotide degradation, AMP => Urate (module M00958, complete in this genome)]
(1) AMP => IMP. Reaction R00181. No gene is listed for this step.
(2) IMP => Inosine. IMP + H2O <=> Inosine + Orthophosphate (R01126, EC 3.1.3.5). Catalysed by 5'/3'-nucleotidase: KKY_1472; 5'-nucleotidase / UDP-sugar diphosphatase: KKY_2253.
(3) From the substrate of step 1: AMP => Adenosine. AMP + H2O <=> Adenosine + Orthophosphate (R00183, EC 3.1.3.5). Catalysed by 5'/3'-nucleotidase: KKY_1472; 5'-nucleotidase / UDP-sugar diphosphatase: KKY_2253.
(4) Adenosine => Inosine. Adenosine + H2O <=> Inosine + Ammonia (R01560, EC 3.5.4.4). Catalysed by purine-nucleoside/S-methyl-5'-thioadenosine phosphorylase / adenosine deaminase: KKY_2176.
(5) Inosine <=> Hypoxanthine. Inosine + Orthophosphate <=> Hypoxanthine + alpha-D-Ribose 1-phosphate (R01863, EC 2.4.2.1). Catalysed by purine-nucleoside phosphorylase: KKY_24; purine-nucleoside phosphorylase: KKY_3208; purine-nucleoside/S-methyl-5'-thioadenosine phosphorylase / adenosine deaminase: KKY_2176.
(6) Hypoxanthine => Xanthine. Hypoxanthine + NAD+ + H2O <=> Xanthine + NADH + H+ (R01768, EC 1.17.1.4). Catalysed by xanthine dehydrogenase small subunit: KKY_2237; xanthine dehydrogenase large subunit: KKY_2236.
(7) Xanthine => Urate. Xanthine + NAD+ + H2O <=> Urate + NADH + H+ (R02103, EC 1.17.1.4). Catalysed by xanthine dehydrogenase small subunit: KKY_2237; xanthine dehydrogenase large subunit: KKY_2236.

[Guanine ribonucleotide biosynthesis, IMP => GDP,GTP (module M00050, complete in this genome)]
(1) IMP => Xanthosine 5'-phosphate. IMP + NAD+ + H2O <=> Xanthosine 5'-phosphate + NADH + H+ (R01130, EC 1.1.1.205). Catalysed by IMP dehydrogenase: KKY_968.
(2) Xanthosine 5'-phosphate => GMP. ATP + Xanthosine 5'-phosphate + Ammonia <=> AMP + Diphosphate + GMP (R01230, EC 6.3.5.2). Catalysed by GMP synthase (glutamine-hydrolysing): KKY_978. Alternatively: ATP + Xanthosine 5'-phosphate + L-Glutamine + H2O <=> AMP + Diphosphate + GMP + L-Glutamate (R01231, EC 6.3.5.2). Catalysed by GMP synthase (glutamine-hydrolysing): KKY_978.
(3) GMP <=> GDP. ATP + GMP <=> ADP + GDP (R00332, EC 2.7.4.8). Catalysed by guanylate kinase: KKY_1019.
(4) GDP <=> GTP. ATP + GDP <=> ADP + GTP (R00330, EC 2.7.4.6). Catalysed by nucleoside-diphosphate kinase: KKY_1038.

[Adenine ribonucleotide biosynthesis, IMP => ADP,ATP (module M00049, complete in this genome)]
(1) IMP => N6-(1,2-Dicarboxyethyl)-AMP. GTP + IMP + L-Aspartate <=> GDP + Orthophosphate + N6-(1,2-Dicarboxyethyl)-AMP (R01135, EC 6.3.4.4). Catalysed by adenylosuccinate synthase: KKY_2430.
(2) N6-(1,2-Dicarboxyethyl)-AMP => AMP. N6-(1,2-Dicarboxyethyl)-AMP <=> Fumarate + AMP (R01083, EC 4.3.2.2). Catalysed by adenylosuccinate lyase: KKY_1811.
(3) AMP <=> ADP. ATP + AMP <=> 2 ADP (R00127, EC 2.7.4.3). Catalysed by adenylate kinase: KKY_1650.
(4) ADP <=> ATP. ATP + NDP <=> ADP + Nucleoside triphosphate (R00331, EC 2.7.4.6). Catalysed by nucleoside-diphosphate kinase: KKY_1038.

[Guanine ribonucleotide degradation, GMP => Urate (module M00959, complete in this genome)]
(1) GMP => Guanosine. GMP + H2O <=> Guanosine + Orthophosphate (R01227, EC 3.1.3.5). Catalysed by 5'/3'-nucleotidase: KKY_1472; 5'-nucleotidase / UDP-sugar diphosphatase: KKY_2253.
(2) Guanosine <=> Guanine. Guanosine + Orthophosphate <=> Guanine + alpha-D-Ribose 1-phosphate (R02147, EC 2.4.2.1). Catalysed by purine-nucleoside phosphorylase: KKY_24; purine-nucleoside phosphorylase: KKY_3208; purine-nucleoside/S-methyl-5'-thioadenosine phosphorylase / adenosine deaminase: KKY_2176.
(3) Guanine => Xanthine. Guanine + H2O <=> Xanthine + Ammonia (R01676, EC 3.5.4.3). Catalysed by guanine deaminase: KKY_2233.
(4) Xanthine => Urate. Reaction R02103 (KKY_2237, KKY_2236), as in step 7 of module M00958.

[Deoxyribonucleotide biosynthesis, ADP/GDP/CDP/UDP => dATP/dGTP/dCTP/dUTP (module M00053, partly present)]
(1) ADP => dADP. dADP + Thioredoxin disulfide + H2O <=> Thioredoxin + ADP (R02017, EC 1.17.4.1). Catalysed by ribonucleoside-diphosphate reductase alpha chain: KKY_1558.
(2) dADP <=> dATP. ATP + dADP <=> ADP + dATP (R01137, EC 2.7.4.6). Catalysed by nucleoside-diphosphate kinase: KKY_1038.
(3) New starting compound: GDP => dGDP. dGDP + Thioredoxin disulfide + H2O <=> GDP + Thioredoxin (R02019, EC 1.17.4.1). Catalysed by ribonucleoside-diphosphate reductase alpha chain: KKY_1558.
(4) dGDP <=> dGTP. ATP + dGDP <=> ADP + dGTP (R01857, EC 2.7.4.6). Catalysed by nucleoside-diphosphate kinase: KKY_1038.
(5) New starting compound: CDP => dCDP. dCDP + Thioredoxin disulfide + H2O <=> Thioredoxin + CDP (R02024, EC 1.17.4.1). Catalysed by ribonucleoside-diphosphate reductase alpha chain: KKY_1558.
(6) dCDP => dCTP. ATP + dCDP <=> ADP + dCTP (R02326, EC 2.7.4.6). Catalysed by nucleoside-diphosphate kinase: KKY_1038.
(7) New starting compound: UDP => dUDP. dUDP + Thioredoxin disulfide + H2O <=> Thioredoxin + UDP (R02018, EC 1.17.4.1). Catalysed by ribonucleoside-diphosphate reductase alpha chain: KKY_1558.
(8) dUDP => dUTP. ATP + dUDP <=> ADP + dUTP (R02331, EC 2.7.4.6). Catalysed by nucleoside-diphosphate kinase: KKY_1038.

[Purine degradation, xanthine => urea (module M00546, partly present)]
(1) Xanthine => Urate. Reaction R02103 (KKY_2237, KKY_2236), as in step 7 of module M00958.
(2) Urate => 5-Hydroxyisourate. Urate + NADH + H+ + Oxygen <=> 5-Hydroxyisourate + NAD+ + H2O (R09514, EC 1.14.13.113). Catalysed by FAD-dependent urate hydroxylase: KKY_840, KKY_861.
(3) 5-Hydroxyisourate => 5-Hydroxy-2-oxo-4-ureido-2,5-dihydro-1H-imidazole-5-carboxylate. 5-Hydroxyisourate + H2O <=> 5-Hydroxy-2-oxo-4-ureido-2,5-dihydro-1H-imidazole-5-carboxylate (R06601, EC 3.5.2.17). Catalysed by 5-hydroxyisourate hydrolase: KKY_2238.
(4) 5-Hydroxy-2-oxo-4-ureido-2,5-dihydro-1H-imidazole-5-carboxylate => (S)-Allantoin. Reaction R06604. No gene is listed for this step.
(5) (S)-Allantoin <=> Allantoate. (S)-Allantoin + H2O <=> Allantoate (R02425, EC 3.5.2.5). Catalysed by allantoinase: KKY_2239.
(6) Allantoate <=> Urea. Reaction R02422. No gene is listed for this step.

[Further reactions]
  D-Ribose 5-phosphate => 5-Phospho-alpha-D-ribose 1-diphosphate. ATP + D-Ribose 5-phosphate <=> AMP + 5-Phospho-alpha-D-ribose 1-diphosphate (R01049, EC 2.7.6.1). Catalysed by ribose-phosphate pyrophosphokinase: KKY_2177.
  1-(5'-Phosphoribosyl)-5-amino-4-imidazolecarboxamide <=> 5-Amino-4-imidazolecarboxyamide. 1-(5'-Phosphoribosyl)-5-amino-4-imidazolecarboxamide + Diphosphate <=> 5-Amino-4-imidazolecarboxyamide + 5-Phospho-alpha-D-ribose 1-diphosphate (R04378, EC 2.4.2.7). Catalysed by adenine phosphoribosyltransferase: KKY_2193.
  AMP => Adenine. AMP + H2O <=> Adenine + D-Ribose 5-phosphate (R00182, EC 3.2.2.4). Catalysed by AMP nucleosidase: KKY_1578.
  Adenine => Hypoxanthine. Adenine + H2O <=> Hypoxanthine + Ammonia (R01244, EC 3.5.4.2). Catalysed by adenine deaminase: KKY_2230.
  Adenine <=> Deoxyadenosine. Deoxyadenosine + Orthophosphate <=> Adenine + 2-Deoxy-D-ribose 1-phosphate (R02557, EC 2.4.2.1). Catalysed by purine-nucleoside phosphorylase: KKY_24; purine-nucleoside phosphorylase: KKY_3208.
  dAMP <=> dADP. ATP + dAMP <=> ADP + dADP (R01547, EC 2.7.4.3). Catalysed by adenylate kinase: KKY_1650.
  dAMP <=> Deoxyadenosine. dAMP + H2O <=> Deoxyadenosine + Orthophosphate (R02088, EC 3.1.3.5, 3.1.3.89). Catalysed by 5'/3'-nucleotidase: KKY_1472; 5'-nucleotidase: KKY_559; 5'-nucleotidase / UDP-sugar diphosphatase: KKY_2253.
  Deoxyinosine <=> Hypoxanthine. Deoxyinosine + Orthophosphate <=> Hypoxanthine + 2-Deoxy-D-ribose 1-phosphate (R02748, EC 2.4.2.1). Catalysed by purine-nucleoside phosphorylase: KKY_24; purine-nucleoside phosphorylase: KKY_3208.
  AMP <=> Adenine. AMP + Diphosphate <=> Adenine + 5-Phospho-alpha-D-ribose 1-diphosphate (R00190, EC 2.4.2.7). Catalysed by adenine phosphoribosyltransferase: KKY_2193.
  Adenosine <=> Adenine. Adenosine + Orthophosphate <=> Adenine + alpha-D-Ribose 1-phosphate (R01561, EC 2.4.2.1). Catalysed by purine-nucleoside phosphorylase: KKY_24; purine-nucleoside phosphorylase: KKY_3208; purine-nucleoside/S-methyl-5'-thioadenosine phosphorylase / adenosine deaminase: KKY_2176.
  Xanthine => Xanthosine 5'-phosphate. Xanthosine 5'-phosphate + Diphosphate <=> Xanthine + 5-Phospho-alpha-D-ribose 1-diphosphate (R02142, EC 2.4.2.22). Catalysed by xanthine phosphoribosyltransferase: KKY_1801.
  Xanthosine 5'-phosphate => Xanthosine. Xanthosine 5'-phosphate + H2O <=> Xanthosine + Orthophosphate (R02719, EC 3.1.3.5). Catalysed by 5'/3'-nucleotidase: KKY_1472; 5'-nucleotidase / UDP-sugar diphosphatase: KKY_2253.
  Xanthosine <=> Xanthine. Xanthosine + Orthophosphate <=> Xanthine + alpha-D-Ribose 1-phosphate (R02297, EC 2.4.2.1). Catalysed by purine-nucleoside phosphorylase: KKY_24; purine-nucleoside phosphorylase: KKY_3208.
  (S)-Allantoin <=> (R)(-)-Allantoin (R03925, EC 5.1.99.3). Catalysed by allantoin racemase: KKY_2385.
  (S)-Ureidoglycine => (S)-Ureidoglycolate. (S)-Ureidoglycine + H2O <=> (S)-Ureidoglycolate + Ammonia (R05554, EC 3.5.3.26). Catalysed by (S)-ureidoglycine aminohydrolase: KKY_2244.
  (S)-Ureidoglycolate <=> Urea + Glyoxylate. (S)-Ureidoglycolate <=> Glyoxylate + Urea (R00776, EC 4.3.2.3). Catalysed by ureidoglycolate lyase: KKY_2245, KKY_3720.
  Urea => HCO3- + Ammonia. Urea + 2 H2O <=> HCO3- + 2 Ammonia (R13420, EC 3.5.1.5). Catalysed by urease subunit alpha: KKY_3541; urease subunit beta: KKY_3543; urease subunit gamma: KKY_3545.
  Oxamate => Oxalate + Ammonia. Oxamate + H2O <=> Oxalate + Ammonia (R11617, EC 3.5.1.126). Catalysed by oxamate amidohydrolase: KKY_2375.
  ATP => AMP. ATP + H2O <=> AMP + Diphosphate (R00087, EC 3.6.1.9). Catalysed by nucleoside triphosphate diphosphatase: KKY_1402.
  3',5'-Cyclic AMP => AMP. 3',5'-Cyclic AMP + H2O <=> AMP (R00191, EC 3.1.4.53). Catalysed by 3',5'-cyclic-AMP phosphodiesterase: KKY_173, KKY_2756.
  Guanine => GMP. GMP + Diphosphate <=> Guanine + 5-Phospho-alpha-D-ribose 1-diphosphate (R01229, EC 2.4.2.22). Catalysed by xanthine phosphoribosyltransferase: KKY_1801.
  dGTP => dGMP. dGTP + H2O <=> dGMP + Diphosphate (R01855, EC 3.6.1.-). Catalysed by XTP/dITP diphosphohydrolase: KKY_3368.
  dGMP <=> Deoxyguanosine. dGMP + H2O <=> Deoxyguanosine + Orthophosphate (R01968, EC 3.1.3.5, 3.1.3.89). Catalysed by 5'/3'-nucleotidase: KKY_1472; 5'-nucleotidase: KKY_559; 5'-nucleotidase / UDP-sugar diphosphatase: KKY_2253.
  dGMP <=> dGDP. ATP + dGMP <=> ADP + dGDP (R02090, EC 2.7.4.8). Catalysed by guanylate kinase: KKY_1019.
  N6-Succino-2-amino-2'-deoxyadenylate => dZMP. N6-Succino-2-amino-2'-deoxyadenylate <=> dZMP + Fumarate (R12851, EC 4.3.2.2). Catalysed by adenylosuccinate lyase: KKY_1811.
  dZMP => dZDP. dZMP + ATP <=> dZDP + ADP (R12852, EC 2.7.4.8). Catalysed by guanylate kinase: KKY_1019.
  dZDP => dZTP. dZDP + ATP <=> dZTP + ADP (R12853, EC 2.7.4.6). Catalysed by nucleoside-diphosphate kinase: KKY_1038.
  Deoxyguanosine <=> Guanine. Deoxyguanosine + Orthophosphate <=> Guanine + 2-Deoxy-D-ribose 1-phosphate (R01969, EC 2.4.2.1). Catalysed by purine-nucleoside phosphorylase: KKY_24; purine-nucleoside phosphorylase: KKY_3208.
  dGTP => Deoxyguanosine. dGTP + H2O <=> Deoxyguanosine + Triphosphate (R01856, EC 3.1.5.1). Catalysed by dGTPase: KKY_1481.
  GTP => GMP. GTP + H2O <=> GMP + Diphosphate (R00426, EC 3.6.1.9). Catalysed by nucleoside triphosphate diphosphatase: KKY_1402.
  GTP => Guanosine 3'-diphosphate 5'-triphosphate. ATP + GTP <=> AMP + Guanosine 3'-diphosphate 5'-triphosphate (R00429, EC 2.7.6.5). Catalysed by GTP diphosphokinase / guanosine-3',5'-bis(diphosphate) 3'-diphosphatase: KKY_1101.
  Guanosine 3'-diphosphate 5'-triphosphate <=> Guanosine 3',5'-bis(diphosphate). Guanosine 3'-diphosphate 5'-triphosphate + H2O <=> Guanosine 3',5'-bis(diphosphate) + Orthophosphate (R03409, EC 3.6.1.11, 3.6.1.40). Catalysed by exopolyphosphatase / guanosine-5'-triphosphate,3'-diphosphate pyrophosphatase: KKY_1583, KKY_957.
  Guanosine 3',5'-bis(diphosphate) <=> GDP. Guanosine 3',5'-bis(diphosphate) + H2O <=> GDP + Diphosphate (R00336, EC 3.1.7.2). Catalysed by GTP diphosphokinase / guanosine-3',5'-bis(diphosphate) 3'-diphosphatase: KKY_1101.
  IDP <=> ITP. ATP + IDP <=> ADP + ITP (R00722, EC 2.7.4.6). Catalysed by nucleoside-diphosphate kinase: KKY_1038.
  ITP => IMP. ITP + H2O <=> IMP + Diphosphate (R00720, EC 3.6.1.66). Catalysed by XTP/dITP diphosphohydrolase: KKY_3368; nucleoside triphosphate diphosphatase: KKY_1402.
  alpha-D-Ribose 1-phosphate <=> D-Ribose 5-phosphate (R01057, EC 5.4.2.2, 5.4.2.7). Catalysed by phosphoglucomutase: KKY_2044; phosphopentomutase: KKY_29.
  XTP => Xanthosine 5'-phosphate. XTP + H2O <=> Xanthosine 5'-phosphate + Diphosphate (R02720, EC 3.6.1.66). Catalysed by XTP/dITP diphosphohydrolase: KKY_3368.
  dIDP <=> dITP. ATP + dIDP <=> ADP + dITP (R03530, EC 2.7.4.6). Catalysed by nucleoside-diphosphate kinase: KKY_1038.
  dITP => 2'-Deoxyinosine 5'-phosphate. dITP + H2O <=> 2'-Deoxyinosine 5'-phosphate + Diphosphate (R03531, EC 3.6.1.66). Catalysed by XTP/dITP diphosphohydrolase: KKY_3368.
  2',3'-Cyclic AMP => 3'-AMP. 2',3'-Cyclic AMP + H2O <=> 3'-AMP (R03537, EC 3.1.4.16). Catalysed by 2',3'-cyclic-nucleotide 2'-phosphodiesterase / 3'-nucleotidase: KKY_2108; 2',3'-cyclic-nucleotide 2'-phosphodiesterase: KKY_2462.
  3'-AMP => Adenosine. 3'-AMP + H2O <=> Adenosine + Orthophosphate (R01562, EC 3.1.3.6). Catalysed by 2',3'-cyclic-nucleotide 2'-phosphodiesterase / 3'-nucleotidase: KKY_2108; 5'/3'-nucleotidase: KKY_1472.
  2',3'-Cyclic GMP => Guanosine 3'-phosphate. 2',3'-Cyclic GMP + H2O <=> Guanosine 3'-phosphate (R05135, EC 3.1.4.16). Catalysed by 2',3'-cyclic-nucleotide 2'-phosphodiesterase / 3'-nucleotidase: KKY_2108; 2',3'-cyclic-nucleotide 2'-phosphodiesterase: KKY_2462.
  Guanosine 3'-phosphate => Guanosine. Guanosine 3'-phosphate + H2O <=> Guanosine + Orthophosphate (R02148, EC 3.1.3.6). Catalysed by 2',3'-cyclic-nucleotide 2'-phosphodiesterase / 3'-nucleotidase: KKY_2108; 5'/3'-nucleotidase: KKY_1472.
  Sulfate => Adenylyl sulfate. ATP + Sulfate <=> Diphosphate + Adenylyl sulfate (R00529, EC 2.7.7.4). Catalysed by bifunctional enzyme CysN/CysC: KKY_1296, KKY_3119; sulfate adenylyltransferase subunit 2: KKY_1295, KKY_3118.
  Adenylyl sulfate => 3'-Phosphoadenylyl sulfate. ATP + Adenylyl sulfate <=> ADP + 3'-Phosphoadenylyl sulfate (R00509, EC 2.7.1.25). Catalysed by bifunctional enzyme CysN/CysC: KKY_1296, KKY_3119.

[Modules complete in this genome]
  De novo purine biosynthesis, PRPP + glutamine => IMP (M00048)
  Adenine ribonucleotide biosynthesis, IMP => ADP,ATP (M00049)
  Guanine ribonucleotide biosynthesis, IMP => GDP,GTP (M00050)
  PRPP biosynthesis, ribose-5P => PRPP (M00005)
  Guanine ribonucleotide degradation, GMP => Urate (M00959)
  Adenine ribonucleotide degradation, AMP => Urate (M00958)
